One subsystem of Path2Models BMID000000142656, a genome-scale metabolic model of Advenella kashmirensis (strain DSM 17095 / LMG 22695 / WT001): 16 reactions and 13 genes.
The model assigns no subsystems; reactions are grouped by the KEGG pathway of their KEGG reaction, so a group may be only a fragment of its pathway. Arrows are two-way because the pipeline did not curate directions.

1. Maleate cis-trans-isomerase, EC 5.2.1.1
   fumarate(2-) ⇌ maleate(2-)  (intracellular)
   Genes: TKWG_00715 or TKWG_22115

2. L-aspartate:NADP+ oxidoreductase (deaminating), EC 1.4.1.21
   H(+) + H(+) + Iminoaspartate + NADPH ⇌ L-aspartate(1-) + NADP(+)  (intracellular)
   Genes: TKWG_07660 or TKWG_00460

3. L-aspartate:NAD+ oxidoreductase (deaminating), EC 1.4.1.21
   H(+) + H(+) + NADH(2-) + Iminoaspartate ⇌ L-aspartate(1-) + NAD(+)  (intracellular)
   Genes: TKWG_07660 or TKWG_00460

4. L-aspartate:oxygen oxidoreductase, EC 1.4.3.16
   H(+) + hydrogen peroxide + Iminoaspartate ⇌ dioxygen + L-aspartate(1-)  (intracellular)
   Genes: TKWG_00460 or TKWG_07660

5. Deamido-NAD+:L-glutamine amido-ligase (AMP-forming), EC 6.3.1.5, 6.3.5.1
   H2O + ATP + deamido-NAD(2-) + L-glutamine zwitterion ⇌ H(+) + diphosphate(3-) + AMP + NAD(+) + L-glutamate  (intracellular)
   Genes: TKWG_12195

6. ATP:nicotinamide-nucleotide adenylyltransferase, EC 2.7.7.1, 2.7.7.18
   H(+) + ATP + beta-nicotinamide D-ribonucleotide ⇌ diphosphate(3-) + NAD(+)  (intracellular)
   Genes: TKWG_10230

7. ATP:NAD+ 2'-phosphotransferase, EC 2.7.1.23
   H(+) + NADP(+) + ADP ⇌ ATP + NAD(+)  (intracellular)
   Genes: TKWG_17860 or TKWG_01875

8. NADPH:NAD+ oxidoreductase, EC 1.6.1.1, 1.6.1.2
   NADPH + NAD(+) ⇌ NADH(2-) + NADP(+)  (intracellular)
   Genes: TKWG_01875 or TKWG_17860

9. deamido-NAD+:ammonia ligase (AMP-forming), EC 6.3.1.5, 6.3.5.1
   H(+) + diphosphate(3-) + AMP + NAD(+) ⇌ NH4(+) + ATP + deamido-NAD(2-)  (intracellular)
   Genes: TKWG_12195

10. ATP:nicotinamide-nucleotide adenylyltransferase, EC 2.7.7.1, 2.7.7.18
   H(+) + nicotinate beta-D-ribonucleotide + ATP ⇌ diphosphate(3-) + deamido-NAD(2-)  (intracellular)
   Genes: TKWG_10230

11. Nicotinate D-ribonucleotide:diphosphate phosphoribosyltransferase, EC 2.4.2.11
   H(+) + nicotinate + 5-phosphoribosyl diphosphate ⇌ diphosphate(3-) + nicotinate beta-D-ribonucleotide  (intracellular)
   Genes: TKWG_09690

12. Nicotinate D-ribonucleotide phosphohydrolase, EC 3.1.3.5
   nicotinate beta-D-ribonucleotide + H2O ⇌ beta-D-ribosylnicotinate + phosphate  (intracellular)
   Genes: TKWG_12245

13. Nicotinamide amidohydrolase, EC 3.5.1.19
   H2O + nicotinamide ⇌ NH4(+) + nicotinate  (intracellular)
   Genes: TKWG_17175

14. glycerone phosphate:iminosuccinate alkyltransferase (cyclizing), EC 2.5.1.72
   Iminoaspartate + glycerone phosphate ⇌ 2 H2O + quinolinate(2-) + phosphate  (intracellular)
   Genes: TKWG_00470

15. Nicotinamide ribonucleotide phosphohydrolase, EC 3.1.3.5
   H2O + beta-nicotinamide D-ribonucleotide ⇌ beta-nicotinamide D-riboside + phosphate  (intracellular)
   Genes: TKWG_12245

16. N-formylmaleamic acid amidohydrolase, EC 3.5.1.106
   H2O + N-formylmaleamate ⇌ H(+) + formate + maleamate  (intracellular)
   Genes: TKWG_01100

Genes: TKWG_00715, TKWG_22115, TKWG_07660, TKWG_00460, TKWG_00470, TKWG_12245, TKWG_10230, TKWG_12195, TKWG_09690, TKWG_17175, TKWG_17860, TKWG_01875, TKWG_01100

Subsystem: Nicotinate and nicotinamide metabolism